A KEGG organism pathway
Organism: Candidatus Lokiarchaeum sp. GC14_75 (Prokaryotes > Archaea > Promethearchaeota > Lokiarchaeum)
Projected from a reference pathway through KEGG orthologs, so not all of it need apply to this organism.

## Reaction sequence 1
1. L-Glutamate => gamma-L-Glutamyl-L-cysteine. ATP + L-Glutamate + L-Cysteine <=> ADP + Orthophosphate + gamma-L-Glutamyl-L-cysteine (R00894, EC 6.3.2.2). Catalysed by glutamate---cysteine ligase: Lokiarch_08950, Lokiarch_11090; glutamate---cysteine ligase / carboxylate-amine ligase: Lokiarch_02300.
2. gamma-L-Glutamyl-L-cysteine => Glutathione. ATP + gamma-L-Glutamyl-L-cysteine + Glycine <=> ADP + Orthophosphate + Glutathione (R00497, EC 6.3.2.3). Catalysed by glutathione synthase: gshB_1 (Lokiarch_08940), gshB_2 (Lokiarch_11100).

## Further reactions
- Glutathione => Cys-Gly + L-Glutamate. Glutathione + H2O <=> Cys-Gly + L-Glutamate (R00494, EC 3.4.19.13). Catalysed by gamma-glutamyltranspeptidase / glutathione hydrolase: Lokiarch_21090, Lokiarch_21450, ywrD (Lokiarch_32890).
- Cys-Gly => Glycine + L-Cysteine. Cys-Gly + H2O <=> L-Cysteine + Glycine (R00899, EC 3.4.13.-). Catalysed by dipeptidase D: pepD_1 (Lokiarch_08730).
- Glutathione + L-Amino acid => (5-L-Glutamyl)-L-amino acid + Cys-Gly. Glutathione + L-Amino acid <=> Cys-Gly + (5-L-Glutamyl)-L-amino acid (R01262, EC 2.3.2.2). Catalysed by gamma-glutamyltranspeptidase / glutathione hydrolase: Lokiarch_21090, Lokiarch_21450, ywrD.
- R-S-Glutathione => R-S-Cysteinylglycine + L-Glutamate. R-S-Glutathione + H2O <=> R-S-Cysteinylglycine + L-Glutamate (R03916, EC 2.3.2.2). Catalysed by gamma-glutamyltranspeptidase / glutathione hydrolase: Lokiarch_21090, Lokiarch_21450, ywrD.
- R-S-Cysteinylglycine => S-Substituted L-cysteine + Glycine. R-S-Cysteinylglycine + H2O <=> S-Substituted L-cysteine + Glycine (R04951, EC 3.4.13.-). Catalysed by dipeptidase D: pepD_1.
- Putrescine => Spermidine. S-Adenosylmethioninamine + Putrescine <=> 5'-Methylthioadenosine + Spermidine (R01920, EC 2.5.1.16). Catalysed by spermidine synthase: speE (Lokiarch_12210).
- Cadaverine => Aminopropylcadaverine. S-Adenosylmethioninamine + Cadaverine <=> 5'-Methylthioadenosine + Aminopropylcadaverine (R08359, EC 2.5.1.16). Catalysed by spermidine synthase: speE.

This pathway is Glutathione metabolism - Candidatus Lokiarchaeum sp. GC14_75.
KEGG pathway loki00480
Class: Metabolism > Metabolism of other amino acids

## Modules complete in this genome
- Glutathione biosynthesis, glutamate => glutathione (M00118)
